Polyketide sugar unit biosynthesis in Nocardia wallacei
Subsystem of 480035.4 (emmamglass/ProbioticsAndWomensHealth), a genome-scale metabolic model of Nocardia wallacei. It holds 3 reactions and 4 genes.
The model file names no subsystems; reactions are grouped by the subsystem or pathway that their identifiers have in BiGG, VMH, KEGG or MetaCyc, so a group may be only a fragment of its pathway.
Identifiers like plk:CIK06_11040 are KEGG genes, often of other species, which seem to stand in for this genome's matching genes.

- dTDP-4-oxo-6-deoxy-D-glucose -> dTDP 1-ester with (6R)-5,6-dihydro-4-hydroxy-6-methyl-5-oxo-2H-pyran + H2O in the cytosol. rxn04290 (EC 4.2.1.-), encoded by plk:CIK06_11040 or ag:ABV49606.
- dTDP-4-oxo-6-deoxy-D-glucose -> dTDP-3,4-dioxo-2,6-dideoxy-D-glucose + H2O in the cytosol. rxn06929 (EC 4.2.1.-, 4.2.1.159), encoded by plk:CIK06_11040 or ag:ABV49606.
- NADPH + H+ + dTDP-3,4-dioxo-2,6-dideoxy-D-glucose <-> dTDP-4-oxo-2,6-dideoxy-D-glucose + NADP in the cytosol. dTDP-4-oxo-2,6-dideoxy-D-glucose:NADP+ 3-oxidoreductase (EC 1.1.1.-), encoded by plk:CIK06_11045 or phh:AFB00_29745.